Organism: Canis familiaris

Inferred computationally, by protein orthology, from the curated human pathway; names of forms and residue numbers follow that pathway's proteins.

Steps, following the curated links (steps without a link are placed after those that make their inputs):

1. C-ter TLR9 dimer binds HCQ
C-ter-TLR9 dimer [endosome membrane] + HCQ [cytosol] => C-ter TLR9 dimer:HCQ [endosome membrane]
Where:
  C-ter-TLR9 dimer = complex of 2 Homologues of TLR9(?-1032)
  Homologues of TLR9(?-1032) = any of TLR9(?-1032)
  HCQ = hydroxychloroquine [Guide to Pharmacology:7198]
  C-ter TLR9 dimer:HCQ = complex of C-ter-TLR9 dimer, HCQ
Evidence (PubMed): 20490286, 24855048, 24342772, 32295814, 32145363

2. Engulfed CpG DNA binds to endosomal C-ter TLR9
C-ter-TLR9 dimer + Unmethylated CpG DNA => C-ter TLR9 dimer:unmethylated CpG DNA
Takes place in: endosome membrane
Activated by: EEA1:EEA1
Inhibitors (-): C-ter TLR9 dimer:HCQ
Where:
  C-ter TLR9 dimer:unmethylated CpG DNA = complex of C-ter-TLR9 dimer, Unmethylated CpG DNA
  EEA1:EEA1 = complex of 2 EEA1
Evidence (PubMed): 15207506, 21604257
Follows, from another pathway: TLR processing at low pH
Followed by: step 3

3. Rab5-mediated recruitment of class III PI3K to TLR9
C-ter TLR9 dimer:unmethylated CpG DNA [endosome membrane] + PI3K class III [cytosol] => activated TLR9:PI3K class III [cytosol]
Activated by: RBSN [endosome membrane]
Where:
  PI3K class III = complex of PIK3C3, PIK3R4
  activated TLR9:PI3K class III = complex of fl-TLR9:unmethylated CpG DNA, PI3K class III
  fl-TLR9:unmethylated CpG DNA = complex of Unmethylated CpG DNA, 2 Homologues of TLR9
  Homologues of TLR9 = any of TLR9
Evidence (PubMed): 17878374, 14751759
Leads on, in another pathway, to: PI3K-containing complexes phosphorylate PIP2 to PIP3

4. Engulfed CpG DNA binds to endosomal N-ter TLR9 dimer
Unmethylated CpG DNA + N-ter TLR9 dimer => N-ter TLR9 dimer:unmethylated CpG DNA
Takes place in: endosome membrane
Activated by: EEA1:EEA1
Where:
  N-ter TLR9 dimer = complex of 2 Homologues of TLR9(1-?)
  Homologues of TLR9(1-?) = any of TLR9
  N-ter TLR9 dimer:unmethylated CpG DNA = complex of Unmethylated CpG DNA, N-ter TLR9 dimer
Evidence (PubMed): 15207506, 21604257
Follows, from another pathway: TLR9 processing at neutral pH

5. Engulfed CpG DNA binds to endosomal full-length TLR9
Unmethylated CpG DNA + 2 Homologues of TLR9 => fl-TLR9:unmethylated CpG DNA
Takes place in: endosome membrane
Evidence (PubMed): 18820679, 15207506, 21604257
Follows, from another pathway: TLR9 processing at neutral pH

Participating genes (sub-pathways included) (84): A0A1S7J0A8, A0A8I3NUE4, A0A8I3PFZ3, A0A8I3PGB2, AGER, ALPK1, APP, ATF1, ATF2, CASP8, CHUK, CREB1, DUSP3, DUSP4, DUSP6, ECSIT, EEA1, FOS, HMGB1, IKBKB, IKBKG, IRAK1, IRAK2, IRF5, JUN, LOC119877539, LOC119877641, LRRC14, LY96, MAP2K3, MAP2K4, MAP2K6, MAP2K7, MAP3K1, MAP3K7, MAPK1, MAPK10, MAPK11, MAPK14, MAPK3, MAPK7, MAPK8, MAPK9, N4BP1, NFKB2, NFKBIA, NFKBIB, NKIRAS1, NLRC5, NLRX1, NOD1, NOD2, PELI1, PELI2, PELI3, PIK3C3, PIK3R4, PPP2CA, PPP2CB, PPP2R1A, PPP2R1B, PPP2R5D, RBSN, RELA, RIPK2, RPS27A, RPS6KA1, RPS6KA2, RPS6KA5, S100A12, TAB1, TAB2, TAB3, TICAM1, TICAM2, TIFA, TLR4, TLR9, TRAF2, TRAF6, UBA52, UBE2V1, USP14, USP18

Pathway: Toll Like Receptor 9 (TLR9) Cascade
Reactome R-CFA-168138; GO: toll-like receptor 9 signaling pathway (GO:0034162)

Parent pathway: Toll-like Receptor Cascades
Contains the pathways:
- SLC15A4:TASL-dependent IRF5 activation
- MyD88 dependent cascade initiated on endosome

Evidence (PubMed): 11564765, 11130078, 9799232, 14751759, 7700380, 11470918